Carbohydrates and related molecules in Nitratireductor indicus C115
Subsystem of EMBL GEMs Nitratireductor indicus C115, a genome-scale metabolic model of Nitratireductor indicus C115. It holds 9 reactions and 5 genes.
The model file names no subsystems; reactions are grouped by the subsystem or pathway that their identifiers have in BiGG, VMH, KEGG or MetaCyc, so a group may be only a fragment of its pathway.

1. Aldehyde dehydrogenase  propanal  NAD
   H2O + NAD+ + Propanal -> 2 H+ + NADH + Propionate (n-C3:0)  (cytosol)
   Genes: WP_040672022.1

2. Aldehyde dehydrogenase  aminoacetaldehyde  NAD
   H2O + NAD+ + Aminoacetaldehyde -> Glycine + H+ + NADH  (cytosol)
   Genes: WP_040672022.1

3. Aldehyde dehydrogenase  hexanal  NAD, EC 1.2.1.3, 1.2.1.36, 1.2.1.48
   H2O + NAD+ + Hexanal -> 2 H+ + Hexanoate (n-C6:0) + NADH  (cytosol)
   Genes: WP_040672022.1

4. Arabinose reductase, EC 1.1.1.2, 1.1.1.21
   L-Arabinose + H+ + NADPH <-> NADP+ + L Arabinitol  (cytosol)
   Genes: WP_009451775.1

5. FORAMD, EC 3.5.1.49
   H2O + Formamide -> Formate + Ammonium  (cytosol)
   Genes: WP_081581889.1

6. Glyoxalate carboligase, EC 4.1.1.47
   2 Glyoxylate + H+ -> CO2 + 2 Hydroxy 3 oxopropanoate  (cytosol)

7. 2 hydroxy 3 oxopropionate reductase  NAD, EC 1.1.1, 1.1.1.60
   (R)-Glycerate + NAD+ <-> H+ + NADH + 2 Hydroxy 3 oxopropanoate  (cytosol)
   Genes: WP_009755973.1

8. Inositol catabolic reactions  lumped
   ATP + 2-Inosose -> ADP + Dihydroxyacetone phosphate + 2 H+ + Malonate semialdehyde  (cytosol)

9. Maltodextrin glucosidase  dextrin
   2 H2O + Dextrin -> 2 D-Glucose  (cytosol)
   Genes: WP_009451202.1

Genes: WP_040672022.1, WP_009451775.1, WP_081581889.1, WP_009755973.1, WP_009451202.1